N-acetylmuramate degradation in Tepidanaerobacter acetatoxydans Re1

Class: Amino-sugar metabolism. Proteins placed by automatic annotation (unreviewed entries).

Member: N-acetylmuramic acid 6-phosphate etherase (EC 4.2.1.126). Genes: yfeU (TEPIRE1_1863, F4LX58)
  N-acetyl-D-muramate 6-phosphate + H2O = N-acetyl-D-glucosamine 6-phosphate + (R)-lactate [RHEA:26410]
